Migut.F00136 targets
Mimulus guttatus, PlantRegMap

Method: promoter scan with the factor's binding motif, no further support

Genes with the motif in their promoter (175):
Migut.D02281 Migut.E01638 Migut.N01340 Migut.M01426 Migut.N01943 Migut.D02487 Migut.B01320 Migut.N01499 Migut.O00867 Migut.G00450 Migut.F01453 Migut.F01411 Migut.K00046 Migut.B00372 Migut.N02059 Migut.J01355 Migut.M01564 Migut.N01650 Migut.B00369 Migut.N00487 Migut.N00282 Migut.O00041 Migut.F01998 Migut.A01132 Migut.F02101
Migut.I00305 Migut.H01936 Migut.M00253 Migut.M02024 Migut.M00238 Migut.H01644 Migut.F02086 Migut.F00139 Migut.E01719 Migut.L00960 Migut.A00748 Migut.H02518 Migut.M00854 Migut.B00094 Migut.B01705 Migut.K01328 Migut.J01054 Migut.H01536 Migut.D02250 Migut.D01574 Migut.H01185 Migut.N03000 Migut.K00966 Migut.D00292 Migut.E01208
Migut.H02477 Migut.L01977 Migut.N02405 Migut.J00462 Migut.O00288 Migut.N01128 Migut.N01864 Migut.L00078 Migut.C01350 Migut.H01556 Migut.D00046 Migut.N03267 Migut.J01457 Migut.H00930 Migut.M01100 Migut.H00076 Migut.D02185 Migut.D01115 Migut.N00383 Migut.J00236 Migut.H00776 Migut.M01888 Migut.I00231 Migut.I00781 Migut.B01016
Migut.H01061 Migut.H02435 Migut.J00039 Migut.F00164 Migut.A00260 Migut.E00398 Migut.M00520 Migut.N01724 Migut.A01112 Migut.N02496 Migut.K01473 Migut.B00024 Migut.J00872 Migut.A00396 Migut.I00443 Migut.L01445 Migut.B00821 Migut.C00800 Migut.F00241 Migut.F00137 Migut.B00346 Migut.K00362 Migut.F00091 Migut.A00397 Migut.D02147
Migut.F00629 Migut.M01166 Migut.N03098 Migut.N02266 Migut.A00372 Migut.E01338 Migut.O00538 Migut.L00291 Migut.I00378 Migut.B00501 Migut.E00823 Migut.O00838 Migut.J00702 Migut.M01470 Migut.M00293 Migut.N02655 Migut.H02249 Migut.E00425 Migut.N02825 Migut.L01958 Migut.N00919 Migut.L00639 Migut.D00293 Migut.I00335 Migut.M00377
Migut.N02589 Migut.L01186 Migut.F00769 Migut.D00482 Migut.J01218 Migut.C00383 Migut.E01803 Migut.C00037 Migut.M01133 Migut.D00809 Migut.K01110 Migut.I00533 Migut.O00241 Migut.O00893 Migut.F00947 Migut.K00378 Migut.H02270 Migut.L01423 Migut.M00578 Migut.M00777 Migut.N01035 Migut.J01692 Migut.F01012 Migut.D00985 Migut.B00969
Migut.M01615 Migut.F01906 Migut.H02268 Migut.E01662 Migut.F00512 Migut.M00039 Migut.I00459 Migut.L01114 Migut.F00002 Migut.H01258 Migut.J01612 Migut.N02072 Migut.H02546 Migut.E01249 Migut.N01436 Migut.D01437 Migut.C00548 Migut.D02045 Migut.F01096 Migut.D00906 Migut.G00519 Migut.M01963 Migut.N01753 Migut.N00538 Migut.C00713
